Organism: Streptomyces qaidamensis. Proteins placed by automatic annotation (unreviewed entries).

Sub-pathway: protein N(6)-(lipoyl)lysine from octanoyl-[acyl-carrier-protein]
Step 1 of 2: lipoyl(octanoyl) transferase (EC 2.3.1.181). Genes: lipB (A4E84_11355, A0A143BXU6)
  octanoyl-[ACP] + L-lysyl-[protein] = N(6)-octanoyl-L-lysyl-[protein] + holo-[ACP] + H(+) [RHEA:17665]
Step 2 of 2: lipoyl synthase (EC 2.8.1.8). Genes: lipA (A4E84_11360, A0A143BYZ3)
  [[Fe-S] cluster scaffold protein carrying a second [4Fe-4S](2+) cluster] + N(6)-octanoyl-L-lysyl-[protein] + 2 oxidized [2Fe-2S]-[ferredoxin] + 2 S-adenosyl-L-methionine + 4 H(+) = [[Fe-S] cluster scaffold protein] + N(6)-[(R)-dihydrolipoyl]-L-lysyl-[protein] + 4 Fe(3+) + 2 hydrogen sulfide + 2 5'-deoxyadenosine + 2 L-methionine + 2 reduced [2Fe-2S]-[ferredoxin] [RHEA:16585]

Pathway: protein lipoylation via endogenous pathway (protein modification) in Streptomyces qaidamensis.
